Organism: Mycolicibacterium grossiae. Proteins placed by automatic annotation (unreviewed entries).

Sub-pathway: CO(2) and NH(3) from urea (urease route)
Step 1 of 1: urease (EC 3.5.1.5). Genes: ureC (BEL07_21880, A0A1E8PZA0), ureA (BEL07_21890, A0A1E8Q0M5), ureB (BEL07_21885, A0A1E8Q0M7)
  urea + 2 H2O + H(+) = hydrogencarbonate + 2 NH4(+) [RHEA:20557]

Pathway: urea degradation (nitrogen metabolism) in Mycolicibacterium grossiae.
